EMBL GEMs Planococcus kocurii ATCC 43650: Lipids
Organism: Planococcus kocurii ATCC 43650
7 reactions and 12 genes.
The model file names no subsystems; reactions are grouped by the subsystem or pathway that their identifiers have in BiGG, VMH, KEGG or MetaCyc, so a group may be only a fragment of its pathway.

1. Acetyl CoA C acyltransferase  decanoyl CoA (ACACT5r_1), EC 2.3.1.16
   Acetyl-CoA + Decanoyl CoA <-> 3-Oxododecanoyl-CoA + CoA  (cytosol)
   Genes: WP_058385885.1

2. Acetyl CoA C acyltransferase  dodecanoyl CoA (ACACT6r_1)
   Acetyl-CoA + Dodecanoyl CoA n C120CoA <-> 3-Oxotetradecanoyl-CoA + CoA  (cytosol)
   Genes: WP_058385885.1

3. Acyl CoA dehydrogenase  2 methylbutnoyl CoA (ACOAD20), EC 1.3.99.2
   O2 + 2 2-Methylbutanoyl-CoA -> 2 H2O + 2 Trans-2-Methylbut-2-enoyl-CoA  (cytosol)
   Genes: WP_058385552.1 or WP_058385884.1

4. Acyl CoA dehydrogenase  decanoyl CoA (ACOAD4_1), EC 1.1.1, 1.3.99.3
   NAD+ + Decanoyl CoA <-> Trans-Dec-2-enoyl-CoA + H+ + NADH  (cytosol)
   Genes: WP_058384439.1 or WP_058384440.1

5. Acyl CoA dehydrogenase  dodecanoyl CoA (ACOAD5_1)
   NAD+ + Dodecanoyl CoA n C120CoA <-> H+ + NADH + Trans Dodec 2 enoyl CoA  (cytosol)
   Genes: WP_058384439.1 or WP_058384440.1

6. 3 hydroxyacyl CoA dehydrogenase (HACOADr)
   NAD+ + 3-Hydroxy-2-methylpropanoate -> H+ + NADH + S Methylmalonate semialdehyde  (cytosol)
   Genes: WP_058385886.1

7. B-ketoacyl synthetase (n-C14:0) (KAS2), EC 2.3.1.41
   Acetyl-CoA + 17 H+ + 6 Malonyl-CoA + 12 NADPH -> 6 CO2 + 7 CoA + 5 H2O + 12 NADP+ + Tetradecanoate (n-C14:0)  (cytosol)
   Genes: WP_058384476.1 and WP_058384732.1 and WP_058384921.1 and WP_058384922.1 and WP_058386004.1 and WP_058386894.1

Genes: WP_058385885.1, WP_058385552.1, WP_058385884.1, WP_058384439.1, WP_058384440.1, WP_058385886.1, WP_058384476.1, WP_058384732.1, WP_058384921.1, WP_058384922.1, WP_058386004.1, WP_058386894.1